# Protein modification > tyrosine sulfation > tyrosyl protein sulfotransferase

Organism: Ananas comosus
Source: MapMan bin assignment (PLAZA 5.0)

Genes assigned to this bin (2):
- Aco024457
- LOC109703750 (protein-tyrosine sulfotransferase-like)

Identifier: 18.6.1
Parent bin: Protein modification > tyrosine sulfation
